A KEGG organism pathway
Organism: Vulpes vulpes (red fox) (Eukaryotes > Animals > Mammals > Carnivora)
The steps and any description are KEGG's general ones. This genome's genes are matched to them by orthology.

## Interactions and regulation (reference wiring, genes placed by orthology)
  Key: -> activation, -| inhibition, => induced expression, =| repressed expression, --- binding, -+- dissociation, ..> indirect effect, -/- lost interaction, ... state change.
  CASP3 -> XKR9 group (XKR9, XKR7, XKR6, XKR4)
  CASP3 -| ATP8A1 group (ATP8A1, ATP11B, ATP11A, ATP11C, 112918518 [DRS2], 112918520 [DRS2])
  XKR9 group --- BSG
  XKR9 group ... Phosphatidylserine
  Phosphatidylserine --- MFGE8; GAS6; PROS1; ADGRB1; TIMD4/HAVCR1/HAVCR2; AGER; STAB1/STAB2
  MFGE8 --- ITGAV
  ITGAV --- ITGB3/ITGB5
  ITGB3/ITGB5 --- PTK2
  PTK2 phosphorylates BCAR1
  BCAR1 --- CRKL/CRK
  CRKL/CRK -> DOCK1 (binding/association)
  DOCK1 -> RAC1
  RAC1 -> ABCA1
  GAS6 --- MERTK; AXL; TYRO3
  MERTK -> MAPK1/MAPK3 (indirect effect)
  MAPK1/MAPK3 => PTGS2; ATP2A3/ATP2A1/ATP2A2 (indirect effect)
  PTGS2 -> Prostaglandin E2 (indirect effect)
  Prostaglandin E2 -> PTGER2/PTGER4
  PTGER2/PTGER4 -> CREB1 (indirect effect)
  CREB1 => TGFB1
  ATP2A3/ATP2A1/ATP2A2 -| CAMK2B group (CAMK2B, CAMK2G, CAMK2A, CAMK2D) (indirect effect)
  CAMK2B group phosphorylates MAPK14 group (MAPK14, MAPK13, MAPK12, MAPK11)
  MAPK14 group phosphorylates MAPKAPK2
  MAPKAPK2 ... ALOX5 (phosphorylation)
  AXL --- ELMO1
  ELMO1 --- DOCK1
  TYRO3 --- ELMO1
  PROS1 --- MERTK; TYRO3
  ADGRB1 --- ELMO1
  TIMD4/HAVCR1/HAVCR2 -> RAC1
  AGER --- RAC1
  STAB1/STAB2 --- GULP1
  GULP1 -> RAC1
  ATP8A1 group --- CDC50B/CDC50A
  ATP8A1 group ... Phosphatidylserine
  ATP --- P2RY2/P2RY6/P2RY12
  UTP --- P2RY2/P2RY6/P2RY12
  Sphingosine 1-phosphate --- S1PR1
  S1PR1 -> NFATC2 group (NFATC2, NFATC1, NFATC3, NFATC4)
  NFATC2 group => HIF1A/ARNT
  HIF1A/ARNT => EPO
  EPO --- EPOR
  EPOR -> JAK2
  JAK2 phosphorylates MAPK1/MAPK3
  MAPK1/MAPK3 -> CEBPB
  CEBPB => PPARG
  PPARG --- RXRA
  PPARG => MERTK; GAS6; MFGE8; CD36
  CX3CL1 --- CX3CR1
  CX3CR1 => MERTK (indirect effect)
  THBS1 --- CD36
  CD36 -> MAP2K2 (indirect effect)
  MAP2K2 phosphorylates MAPK1/MAPK3
  ANO6 group (ANO6, ANO3, ANO4, ANO5, ANO7, ANO9) ... Phosphatidylserine
  CALR --- LRP1; C1QA/C1QB/C1QC
  C1QA/C1QB/C1QC --- LRP1; SCARF1
  LRP1 --- GULP1
  SCARF1 --- GULP1
  CD47 --- 112909922 [SIRPA_B1_G] group (112909922 [SIRPA_B1_G], 112909936 [SIRPA_B1_G], 112909938 [SIRPA_B1_G], 112930115 [SIRPA_B1_G])
  112909922 [SIRPA_B1_G] group -> PTPN6; PTPN11/112926139 [PTPN11]; SIGLEC10; PECAM1
  SIGLEC10 -> PTPN6; PTPN11/112926139 [PTPN11]
  PECAM1 -> PTPN6
  CD24 --- SIGLEC10
  PECAM1 --- PECAM1
  ADAM17/ADAM10/ADAM9 -| MERTK
  MEGF10/MEGF11 --- C1QA/C1QB/C1QC; GULP1
  RAB5A/RAB5B/RAB5C --- TGFBRAP1 group (TGFBRAP1, VPS8, VPS11, VPS16, VPS18, VPS33A)
  S-Adenosyl-L-methionine -> DNMT3A
  DNMT3A -| DUSP7 group (DUSP7, DUSP5, DUSP4, DUSP2, DUSP16, DUSP8) (indirect effect)
  DUSP7 group -| MAPK1/MAPK3
  NAD+ -> SIRT1
  SIRT1 -> PBX1
  PBX1 => IL10
  SLC66A1 ... L-Arginine
  VPS11 group (VPS11, VPS16, VPS18, VPS33A, VPS39, VPS41) --- RAB7A/RAB7B
  LIPA -> NR1H3/NR1H2; PPARD/PPARG
  NR1H3/NR1H2 => ALOX15; ABCA1; TGFB1
  PLA2G15 -> PPARD/PPARG

## Genes
  UQCRFS1 (112911861): cytochrome b-c1 complex subunit Rieske, mitochondrial [K00411; EC 7.1.1.8]
  ALOX15 (112924802): arachidonate 15-lipoxygenase [K00460; EC 1.13.11.33]
  ALOX5 (112913415): arachidonate 5-lipoxygenase isoform X1 [K00461; EC 1.13.11.34]
  LIPA (112931962): lysosomal acid lipase/cholesteryl ester hydrolase [K01052; EC 3.1.1.13]
  ARG1 (112913556): arginase-1 [K01476; EC 3.5.3.1]
  ARG2 (112927193): arginase-2, mitochondrial [K01476; EC 3.5.3.1]
  ODC1 (112927717): ornithine decarboxylase [K01581; EC 4.1.1.17]
  CASP3 (112934766): caspase-3 isoform X1 [K02187; EC 3.4.22.56]
  PANX1 (112915763): pannexin 1 [K03443]
  PROS1 (112913357): protein S [K03908]
  C1QA (112930176): complement C1q subcomponent subunit A [K03986]
  C1QB (112930158): complement C1q subcomponent subunit B [K03987]
  C1QC (112930142): complement C1q subcomponent subunit C [K03988]
  CX3CR1 (112921638): CX3C chemokine receptor 1 [K04192]
  PTGER2 (112921431): prostaglandin E2 receptor EP2 subtype [K04259]
  PTGER4 (112933537): prostaglandin E2 receptor EP4 subtype [K04261]
  P2RY2 (112928675): P2Y purinoceptor 2 [K04269]
  P2RY6 (112928674): P2Y purinoceptor 6 [K04272]
  S1PR1 (112918220): sphingosine 1-phosphate receptor 1 [K04288]
  P2RY12 (112932780): P2Y purinoceptor 12 [K04298]
  MAP2K2 (112935545): dual specificity mitogen-activated protein kinase kinase 2 [K04369; EC 2.7.12.2]
  MAPK1 (112907501): mitogen-activated protein kinase 1 [K04371; EC 2.7.11.24]
  MAPK3 (112929340): mitogen-activated protein kinase 3 [K04371; EC 2.7.11.24]
  RAC1 (112910012): ras-related C3 botulinum toxin substrate 1 [K04392]
  CASP7 (112916200): caspase-7 isoform X1 [K04397; EC 3.4.22.60]
  CRKL (112907448): crk-like protein [K04438]
  CRK (112933059): adapter molecule crk isoform X1 [K04438]
  MAPK14 (112913931): mitogen-activated protein kinase 14 isoform X1 [K04441; EC 2.7.11.24]
  MAPK13 (112913932): mitogen-activated protein kinase 13 isoform X1 [K04441; EC 2.7.11.24]
  MAPK12 (112935862): mitogen-activated protein kinase 12 [K04441; EC 2.7.11.24]
  MAPK11 (112935863): mitogen-activated protein kinase 11 [K04441; EC 2.7.11.24]
  MAPKAPK2 (112910998): MAP kinase-activated protein kinase 2 [K04443; EC 2.7.11.1]
  NFATC1 (112919341): nuclear factor of activated T-cells, cytoplasmic 1 isoform X1 [K04446]
  JAK2 (112922148): tyrosine-protein kinase JAK2 isoform X1 [K04447; EC 2.7.10.2]
  DUSP7 (112910673): dual specificity protein phosphatase 7 [K04459; EC 3.1.3.16, 3.1.3.48]
  DUSP5 (112914151): dual specificity protein phosphatase 5 [K04459; EC 3.1.3.16, 3.1.3.48]
  DUSP4 (112916095): dual specificity protein phosphatase 4 [K04459; EC 3.1.3.16, 3.1.3.48]
  DUSP2 (112916847): dual specificity protein phosphatase 2 [K04459; EC 3.1.3.16, 3.1.3.48]
  DUSP16 (112917277): dual specificity protein phosphatase 16 [K04459; EC 3.1.3.16, 3.1.3.48]
  DUSP8 (112924135): dual specificity protein phosphatase 8 [K04459; EC 3.1.3.16, 3.1.3.48]
  PPARD (112913923): peroxisome proliferator-activated receptor delta [K04504]
  CAMK2B (112911701): calcium/calmodulin-dependent protein kinase type II subunit beta [K04515; EC 2.7.11.17]
  CAMK2G (112924513): calcium/calmodulin-dependent protein kinase type II subunit gamma isoform X1 [K04515; EC 2.7.11.17]
  CAMK2A (112927337): calcium/calmodulin-dependent protein kinase type II subunit alpha isoform X1 [K04515; EC 2.7.11.17]
  CAMK2D (112931026): calcium/calmodulin-dependent protein kinase type II subunit delta isoform X1 [K04515; EC 2.7.11.17]
  LRP1 (112922358): prolow-density lipoprotein receptor-related protein 1 [K04550]
  ADGRB1 (112909226): adhesion G protein-coupled receptor B1 [K04596]
  SPHK1 (112920827): sphingosine kinase 1 [K04718; EC 2.7.1.91]
  SPHK2 (112931373): sphingosine kinase 2 isoform X1 [K04718; EC 2.7.1.91]
  EPOR (112908152): erythropoietin receptor [K05079]
  AXL (112928352): tyrosine-protein kinase receptor UFO isoform X1 [K05115; EC 2.7.10.1]
  TYRO3 (112919971): tyrosine-protein kinase receptor TYRO3 isoform X1 [K05116; EC 2.7.10.1]
  MERTK (112916638): tyrosine-protein kinase Mer [K05117; EC 2.7.10.1]
  EPO (112935664): erythropoietin [K05437]
  IL10 (112910982): interleukin-10 [K05443]
  GAS6 (112927442): growth arrest-specific 6 [K05464]
  CX3CL1 (112929644): C-X3-C motif chemokine 1 [K05508]
  ABCA1 (112922973): ATP-binding cassette sub-family A member 1 [K05641]
  PTPN6 (112917324): tyrosine-protein phosphatase non-receptor type 6 isoform X1 [K05697; EC 3.1.3.48]
  PTK2 (112909230): focal adhesion kinase 1 isoform X1 [K05725; EC 2.7.10.2]
  BCAR1 (112915672): breast cancer anti-estrogen resistance protein 1 isoform X1 [K05726]
  ATP2A3 (112911398): sarcoplasmic/endoplasmic reticulum calcium ATPase 3 isoform X1 [K05853; EC 7.2.2.10]
  ATP2A1 (112929189): sarcoplasmic/endoplasmic reticulum calcium ATPase 1 isoform X1 [K05853; EC 7.2.2.10]
  ATP2A2 (112935193): sarcoplasmic/endoplasmic reticulum calcium ATPase 2 [K05853; EC 7.2.2.10]
  CREB1 (112922611): cyclic AMP-responsive element-binding protein 1 isoform X1 [K05870]
  ADAM17 (112927728): disintegrin and metalloproteinase domain-containing protein 17 [K06059; EC 3.4.24.86]
  PLA2G15 (112929451): group XV phospholipase A2 [K06129; EC 3.1.1.5]
  CD36 (112925394): platelet glycoprotein 4 [K06259]
  CD47 (112913679): leukocyte surface antigen CD47 [K06266]
  CD24 (112926941): LOW QUALITY PROTEIN: signal transducer CD24 [K06469]
  PECAM1 (112920715): platelet endothelial cell adhesion molecule isoform X1 [K06471]
  ITGAV (112931084): integrin alpha-V [K06487]
  ITGB3 (112920636): integrin beta-3 [K06493]
  BSG (112935594): basigin [K06535]
  112909922: signal-regulatory protein beta-1-like [K06551]
  112909936: signal-regulatory protein beta-1-like [K06551]
  112909938: signal-regulatory protein beta-1-like [K06551]
  112930115: tyrosine-protein phosphatase non-receptor type substrate 1-like isoform X1 [K06551]
  ITGB5 (112913510): integrin beta-5 [K06588]
  ADAM10 (112920741): disintegrin and metalloproteinase domain-containing protein 10 [K06704; EC 3.4.24.81]
  SIGLEC10 (112931312): sialic acid binding Ig-like lectin 10 [K06749]
  ADAM9 (112916142): disintegrin and metalloproteinase domain-containing protein 9 [K06834; EC 3.4.24.-]
  112926139: tyrosine-protein phosphatase non-receptor type 11-like [K07293; EC 3.1.3.48]
  PTPN11 (112935165): tyrosine-protein phosphatase non-receptor type 11 isoform X1 [K07293; EC 3.1.3.48]
  SLC2A1 (112908208): MFS transporter, SP family, solute carrier family 2 (facilitated glucose transporter), member 1 [K07299]
  RAB14 (112923110): ras-related protein Rab-14 [K07881]
  RAB5A (112925603): ras-related protein Rab-5A [K07887]
  RAB5B (112922402): ras-related protein Rab-5B [K07888]
  RAB5C (112910783): ras-related protein Rab-5C [K07889]
  RAB7A (112914472): ras-related protein Rab-7a [K07897; EC 3.6.5.2]
  RAB7B (112914368): Ras-related protein Rab-7B [K07898]
  RAB17 (112908759): Ras-related protein Rab-17 [K07909]
  CALR (112908141): calreticulin [K08057]
  112907944: monocarboxylate transporter 1-like isoform X1 [K08179]
  112907990: monocarboxylate transporter 1-like [K08179]
  HIF1A (112921294): hypoxia-inducible factor 1 alpha [K08268]
  GPR132 (112930339): G protein-coupled receptor 132 [K08426]
  RXRA (112906873): retinoic acid receptor RXR-alpha isoform X1 [K08524]
  PPARG (112933683): peroxisome proliferator-activated receptor gamma [K08530]
  NR1H2 (112931325): liver X receptor beta [K08535]
  NR1H3 (112924074): liver X receptor alpha [K08536]
  CPT1A (112924162): carnitine O-palmitoyltransferase 1, liver isoform [K08765; EC 2.3.1.21]
  ARNT (112907783): aryl hydrocarbon receptor nuclear translocator isoform X1 [K09097]
  PBX1 (112914311): pre-B-cell leukemia transcription factor 1 isoform X1 [K09355]
  CEBPB (112931885): CCAAT/enhancer binding protein (C/EBP), beta [K10048]
  CH25H (112931975): cholesterol 25-hydroxylase [K10223; EC 1.14.99.38]
  SIRT1 (112927672): NAD-dependent protein deacetylase sirtuin-1 [K11411; EC 2.3.1.286]
  PTGS2 (112921830): prostaglandin G/H synthase 2 [K11987; EC 1.14.99.1]
  ELMO1 (112909775): engulfment and cell motility protein 1 [K12366]
  SGK1 (112919455): serine/threonine-protein kinase Sgk1 isoform X1 [K13302; EC 2.7.11.1]
  TGFB1 (112928349): transforming growth factor beta-1 isoform X1 [K13375]
  DOCK1 (112928864): dedicator of cytokinesis protein 1 [K13708]
  ATP8A1 (112909892): phospholipid-transporting ATPase IA [K14802; EC 7.6.2.1]
  112918518: phospholipid-transporting ATPase IB [K14802; EC 7.6.2.1]
  112918520: phospholipid-transporting ATPase IB-like [K14802; EC 7.6.2.1]
  PLA2G6 (112908689): 85/88 kDa calcium-independent phospholipase A2 isoform X1 [K16343; EC 3.1.1.4]
  THBS1 (112919933): thrombospondin-1 [K16857]
  MFGE8 (112921791): lactadherin [K17253]
  NFATC2 (112931886): LOW QUALITY PROTEIN: nuclear factor of activated T-cells, cytoplasmic 2 [K17332]
  NFATC3 (112929448): nuclear factor of activated T-cells, cytoplasmic 3 isoform X1 [K17333]
  NFATC4 (112926560): nuclear factor of activated T-cells, cytoplasmic 4 isoform X1 [K17334]
  DNMT3A (112908462): DNA (cytosine-5)-methyltransferase 3A [K17398; EC 2.1.1.37]
  STAB2 (112930705): stabilin-2 [K19013]
  STAB1 (112910465): stabilin-1 [K19020]
  ANO5 (112934709): anoctamin-5 [K19480]
  ANO3 (112935032): anoctamin-3 [K19498]
  ANO4 (112930650): anoctamin-4 [K19499]
  ANO6 (112921211): anoctamin-6 [K19500]
  ANO7 (112911248): anoctamin-7 [K19501]
  ANO9 (112914604): anoctamin-9 [K19503]
  CPT1B (112935810): carnitine O-palmitoyltransferase 1, muscle isoform [K19523; EC 2.3.1.21]
  CPT1C (112931178): carnitine O-palmitoyltransferase 1, brain isoform [K19524; EC 2.3.1.21]
  AGER (112913637): receptor for advanced glycosylation end products [K19722]
  TGFBRAP1 (112915132): vacuolar protein sorting-associated protein 3 [K20177]
  VPS8 (112926273): vacuolar protein sorting-associated protein 8 [K20178]
  VPS11 (112920330): vacuolar protein sorting-associated protein 11 [K20179]
  VPS16 (112930105): vacuolar protein sorting-associated protein 16 [K20180]
  VPS18 (112919959): vacuolar protein sorting-associated protein 18 [K20181]
  VPS33A (112935240): vacuolar protein sorting-associated protein 33A [K20182]
  VPS39 (112919980): Vam6/Vps39-like protein vacuolar protein sorting-associated protein 39 [K20183]
  VPS41 (112925802): vacuolar protein sorting-associated protein 41 [K20184]
  HAVCR1 (112926833): hepatitis A virus cellular receptor 1 isoform X1 [K20413]
  HAVCR2 (112926825): hepatitis A virus cellular receptor 2 [K20414]
  GULP1 (112911906): PTB domain-containing engulfment adapter protein 1 [K23285]
  SLC66A1 (112929813): solute carrier family 66 (lysosomal lysine-arginine transporter), member 1 [K23678]
  MEGF10 (112917117): multiple epidermal growth factor-like domains protein 10/11 [K24068]
  MEGF11 (112928196): multiple epidermal growth factor-like domains protein 10/11 [K24068]
  SCARF1 (112933078): scavenger receptor class F member 1 [K24318]
  XKR7 (112909954): XK-related protein 4/6/7 [K26811]
  XKR6 (112926736): XK-related protein 4/6/7 [K26811]
  XKR4 (112932267): XK-related protein 4/6/7 [K26811]
  XKR9 (112930149): XK-related protein 9 [K26814]
  ATP11B (112926237): probable phospholipid-transporting ATPase IF isoform X1 [K26934; EC 7.6.2.1]
  ATP11A (112927454): probable phospholipid-transporting ATPase IH isoform X1 [K26934; EC 7.6.2.1]
  ATP11C (112927644): phospholipid-transporting ATPase IG isoform X1 [K26934; EC 7.6.2.1]
  CDC50B (112921360): cell cycle control protein 50 [K26935]
  CDC50A (112926414): cell cycle control protein 50 [K26935]
  TIMD4 (112926856): T-cell immunoglobulin and mucin domain-containing protein 4 [K26936]

This pathway is Efferocytosis - Vulpes vulpes (red fox).
KEGG pathway vvp04148
Class: Cellular Processes > Transport and catabolism
